D-Glutamine and D-Glutamate Metabolism (SMP0631518)

Organism: Pseudomonas aeruginosa
Category: Metabolite Pathway / Metabolic
Propagated by homology from SMP0000792

Reactions among these elements:
1. D-glutamine + Water => D-Glutamic acid + Ammonia; catalysed by glutaminase
2. Adenosine triphosphate + L-Glutamine + Ammonia => Adenosine diphosphate + Phosphate + L-Glutamine; catalysed by glutamine synthetase
3. L-Glutamine + Water => L-Glutamic acid + Ammonia; catalysed by glutaminase, Glutaminase
4. Adenosine triphosphate + L-Glutamic acid + Ammonia => Adenosine diphosphate + Phosphate + L-Glutamine; catalysed by Glutamine synthetase
5. L-Glutamic acid + Adenosine triphosphate + Ammonium => L-Glutamine + Hydrogen Ion + Adenosine diphosphate + Phosphate; catalysed by glutamine synthetase
6. L-Glutamic acid <=> D-Glutamic acid; catalysed by glutamate racemase

Proteins:
Glutaminase (PA1638, Q9I387); UDP-N-acetylmuramoylalanine--D-glutamate ligase (murD, Q9EY46); Glutamine synthetase (glnA, Q9HU65); Transport protein; Sodium/glutamate symporter; Glutamate racemase; ABC transporter; Amino ABC transporter, permease, 3-TM region, His/Glu/Gln/Arg/opine family domain protein

Genes in the diagram:
glsA, dctA, gltS, ALP65_04382, murI, mpl, gltL, PA14_67040, PA14_68070, CSB93_5353, CSB93_5352, GNQ48_02825

Compounds and other labels in the diagram:
ABC Transporter; Adenosine diphosphate; Adenosine tetraphosphate; Adenosine triphosphate; Amino acid; Ammonia; Ammonium; D-Glutamic acid; D-Glutamine; Hydrogen Ion; L-Alanine; L-Glutamic acid; L-Glutamine; Phosphate; Protein; Sodium; UDP-N-acetylmuraminate; UDP-N-acetylmuramoyl-L-alanine; UDP-N-acetylmuramoyl-L-alanyl-D-glutamate; UDP-N-acetylmuramoylalanine--D-glutamate ligase; Water

Description:
L-Glutamine is transported into the cytoplasm through a glutamine ABC transporter. Once inside, L-glutamine is metabolized with glutaminase to produce an L-glutamic acid. This process can be reversed through a glutamine synthetase resulting in L-glutamine. L-glutamic acid can also be transported into the cytoplasm through various methods: a glutamate/aspartate:H+ symporter GltP, a glutamate:sodium symporter, or a glutamate/aspartate ABC transporter. L-Glutamic acid can proceed to L-glutamate metabolism or it can undergo a reversible reaction through a glutamate racemase resulting in D-glutamic acid. This compound can also be obtained from D-glutamine interacting with a glutaminase. D-Glutamic acid reacts with UDP-N-acetylmuramoyl-L-alanine through an ATP-driven UDP-N-acetylmuramoylalanine-D-glutamate ligase resulting in a UDP-N-acetylmuramoyl-L-alanyl-D-glutamate which is then integrated into peptidoglycan biosynthesis. UDP-N-acetylmuramoyl-L-alanine comes from the amino sugar and nucleotide sugar metabolism product, UDP-N-acetylmuraminate which reacts with L-alanine through an ATP-driven UDP-N-acetylmuramate-L-alanine ligase.